Path2Models BMID000000141169: Naphthalene degradation
Organism: Geobacter sp. (strain M21)
2 reactions and 1 gene.
The model assigns no subsystems; reactions are grouped by the KEGG pathway of their KEGG reaction, so a group may be only a fragment of its pathway. Arrows are two-way because the pipeline did not curate directions.

1. 1-hydroxymethylnaphthalene:NAD+ oxidoreductase (MNXR16994_i), EC 1.1.1.1
   H(+) + NADH(2-) + 1-naphthaldehyde <-> (1-naphthyl)methanol + NAD(+)  (intracellular)
   Genes: GM21_2932

2. (2-naphthyl)methanol:NAD+ oxidoreductase (MNXR12173_i), EC 1.1.1.1, 1.1.1.90
   H(+) + NADH(2-) + 2-naphthaldehyde <-> (2-naphthyl)methanol + NAD(+)  (intracellular)
   Genes: GM21_2932